MapMan bin: Protein translocation > nucleus > nucleocytoplasmic transport > cargo receptor activities > import karyopherin (IMB1)
Species: Medicago truncatula
Database: MapMan bin assignment (PLAZA 5.0)
Identifier: 23.5.1.2.2
Parent bin: Protein translocation > nucleus > nucleocytoplasmic transport > cargo receptor activities

Genes assigned to this bin (3):
- Medtr3g491840
- Medtr8g099785
- Medtr3g491860
